Peptidoglycan biosynthesis in Agromyces fucosus

Class: Cell wall biogenesis. Proteins placed by automatic annotation (unreviewed entries).

Member: D-alanine--D-alanine ligase (EC 6.3.2.4). Genes: ddl (ESP57_10850, A0A4Q2JMI6), ddl (ESP57_03655, A0A4Q2JVT5)
  2 D-alanine + ATP = D-alanyl-D-alanine + ADP + phosphate + H(+) [RHEA:11224]
Member: UDP-N-acetylmuramate dehydrogenase (EC 1.3.1.98). Genes: murB (ESP57_08350, A0A4Q2JPI7)
  UDP-N-acetyl-alpha-D-muramate + NADP(+) = UDP-N-acetyl-3-O-(1-carboxyvinyl)-alpha-D-glucosamine + NADPH + H(+) [RHEA:12248]
Member: glutamate racemase (EC 5.1.1.3). Genes: murI (ESP57_16980, A0A4Q2JJ76)
  L-glutamate = D-glutamate [RHEA:12813]
Member: UDP-N-acetylmuramoyl-L-alanine--D-glutamate ligase (EC 6.3.2.9). Genes: murD (ESP57_00535, A0A4Q2JTE7)
  UDP-N-acetyl-alpha-D-muramoyl-L-alanine + D-glutamate + ATP = UDP-N-acetyl-alpha-D-muramoyl-L-alanyl-D-glutamate + ADP + phosphate + H(+) [RHEA:16429]
Member: UDP-N-acetylglucosamine 1-carboxyvinyltransferase (EC 2.5.1.7). Genes: murA (ESP57_03670, A0A4Q2JRH5)
  phosphoenolpyruvate + UDP-N-acetyl-alpha-D-glucosamine = UDP-N-acetyl-3-O-(1-carboxyvinyl)-alpha-D-glucosamine + phosphate [RHEA:18681]
Member: UDP-N-acetylmuramate--L-alanine ligase (EC 6.3.2.8). Genes: murC (ESP57_00550, A0A4Q2JU99)
  UDP-N-acetyl-alpha-D-muramate + L-alanine + ATP = UDP-N-acetyl-alpha-D-muramoyl-L-alanine + ADP + phosphate + H(+) [RHEA:23372]
Member: UDP-N-acetylmuramoyl-tripeptide--D-alanyl-D-alanine ligase (EC 6.3.2.10). Genes: murF (ESP57_00525, A0A4Q2JSY3)
  D-alanyl-D-alanine + UDP-N-acetyl-alpha-D-muramoyl-L-alanyl-gamma-D-glutamyl-meso-2,6-diaminopimelate + ATP = UDP-N-acetyl-alpha-D-muramoyl-L-alanyl-gamma-D-glutamyl-meso-2,6-diaminopimeloyl-D-alanyl-D-alanine + ADP + phosphate + H(+) [RHEA:28374]
Member: phospho-N-acetylmuramoyl-pentapeptide-transferase (EC 2.7.8.13). Genes: mraY (ESP57_00530, A0A4Q2JPZ5)
  UDP-N-acetyl-alpha-D-muramoyl-L-alanyl-gamma-D-glutamyl-meso-2,6-diaminopimeloyl-D-alanyl-D-alanine + di-trans,octa-cis-undecaprenyl phosphate = di-trans,octa-cis-undecaprenyl diphospho-N-acetyl-alpha-D-muramoyl-L-alanyl-D-glutamyl-meso-2,6-diaminopimeloyl-D-alanyl-D-alanine + UMP [RHEA:28386]
Member: undecaprenyldiphospho-muramoylpentapeptide beta-N-acetylglucosaminyltransferase (EC 2.4.1.227). Genes: murG (ESP57_00545, A0A4Q2JVX8)
  di-trans,octa-cis-undecaprenyl diphospho-N-acetyl-alpha-D-muramoyl-L-alanyl-D-glutamyl-meso-2,6-diaminopimeloyl-D-alanyl-D-alanine + UDP-N-acetyl-alpha-D-glucosamine = di-trans,octa-cis-undecaprenyl diphospho-[N-acetyl-alpha-D-glucosaminyl-(1->4)]-N-acetyl-alpha-D-muramoyl-L-alanyl-D-glutamyl-meso-2,6-diaminopimeloyl-D-alanyl-D-alanine + UDP + H(+) [RHEA:31227]
Member: lipid II isoglutaminyl synthase (glutamine-hydrolyzing) (EC 6.3.5.13); glutaminase (EC 3.5.1.2). Genes: gatD (ESP57_01305, A0A4V1QT32)
  beta-D-GlcNAc-(1->4)-Mur2Ac(oyl-L-Ala-gamma-D-Glu-L-Lys-D-Ala-D-Ala)-di-trans,octa-cis-undecaprenyl diphosphate + L-glutamine + ATP + H2O = beta-D-GlcNAc-(1->4)-Mur2Ac(oyl-L-Ala-D-isoglutaminyl-L-Lys-D-Ala-D-Ala)-di-trans,octa-cis-undecaprenyl diphosphate + L-glutamate + ADP + phosphate + H(+) [RHEA:57928]
  L-glutamine + H2O = L-glutamate + NH4(+) [RHEA:15889]
Member: lipid II isoglutaminyl synthase (glutamine-hydrolyzing) (EC 6.3.5.13). Genes: murT (ESP57_01300, A0A4Q2JQY6)
  beta-D-GlcNAc-(1->4)-Mur2Ac(oyl-L-Ala-gamma-D-Glu-L-Lys-D-Ala-D-Ala)-di-trans,octa-cis-undecaprenyl diphosphate + L-glutamine + ATP + H2O = beta-D-GlcNAc-(1->4)-Mur2Ac(oyl-L-Ala-D-isoglutaminyl-L-Lys-D-Ala-D-Ala)-di-trans,octa-cis-undecaprenyl diphosphate + L-glutamate + ADP + phosphate + H(+) [RHEA:57928]
  beta-D-GlcNAc-(1->4)-Mur2Ac(oyl-L-Ala-gamma-D-Glu-L-Lys-D-Ala-D-Ala)-di-trans,octa-cis-undecaprenyl diphosphate + ATP = beta-D-GlcNAc-(1->4)-Mur2Ac(oyl-L-Ala-gamma-D-O-P-Glu-L-Lys-D-Ala-D-Ala)-di-trans,octa-cis-undecaprenyl diphosphate + ADP [RHEA:59488]
  beta-D-GlcNAc-(1->4)-Mur2Ac(oyl-L-Ala-gamma-D-O-P-Glu-L-Lys-D-Ala-D-Ala)-di-trans,octa-cis-undecaprenyl diphosphate + NH4(+) = beta-D-GlcNAc-(1->4)-Mur2Ac(oyl-L-Ala-D-isoglutaminyl-L-Lys-D-Ala-D-Ala)-di-trans,octa-cis-undecaprenyl diphosphate + phosphate + H(+) [RHEA:57932]
Other members. Genes: murE (ESP57_00520, A0A4V1QT18)
